# Cell wall organisation > hemicellulose > xylan > biosynthesis > glucuronosyltransferase activities

Organism: Cenchrus purpureus
Source: MapMan bin assignment (PLAZA 5.0)

Cell wall organisation > hemicellulose > xylan > biosynthesis > glucuronosyltransferase activities > glucuronosyltransferase (GUX) (12):
- GWHGAORA045653
- GWHGAORA038008
- GWHGAORA045488
- GWHGAORA054787
- GWHGAORA024013
- GWHGAORA059419
- GWHGAORA026479
- GWHGAORA054814
- GWHGAORA045704
- GWHGAORA030713
- GWHGAORA003051
- GWHGAORA030880

Cell wall organisation > hemicellulose > xylan > biosynthesis > glucuronosyltransferase activities > glucuronoxylan glucuronosyltransferase (IRX7) (2):
GWHGAORA025917, GWHGAORA054076

Identifier: 21.2.2.1.2
Parent bin: Cell wall organisation > hemicellulose > xylan > biosynthesis
Child terms with annotated genes: Cell wall organisation > hemicellulose > xylan > biosynthesis > glucuronosyltransferase activities > glucuronosyltransferase (GUX) (12); Cell wall organisation > hemicellulose > xylan > biosynthesis > glucuronosyltransferase activities > glucuronoxylan glucuronosyltransferase (IRX7) (2)
